MapMan bin: Protein homeostasis > ubiquitin-proteasome system > ubiquitin-fold protein conjugation > SUMO conjugation (sumoylation) > SUMO conjugation E2 enzyme (SCE1)
Species: Schrenkiella parvula
Database: MapMan bin assignment (PLAZA 5.0)
Identifier: 19.2.2.2.3
Parent bin: Protein homeostasis > ubiquitin-proteasome system > ubiquitin-fold protein conjugation > SUMO conjugation (sumoylation)

Genes assigned to this bin (2):
- Sp5g01130
- Sp5g04850
